A KEGG organism pathway
Organism: Tardibacter chloracetimidivorans (Prokaryotes > Bacteria > Alphaproteobacteria > Tardibacter)
Projected from a reference pathway through KEGG orthologs, so not all of it need apply to this organism.

Reaction sequence 1
1. L-Glutamate => gamma-L-Glutamyl-L-cysteine. ATP + L-Glutamate + L-Cysteine <=> ADP + Orthophosphate + gamma-L-Glutamyl-L-cysteine (R00894, EC 6.3.2.2). Catalysed by glutamate---cysteine ligase: BSL82_12630.
2. gamma-L-Glutamyl-L-cysteine => Glutathione. ATP + gamma-L-Glutamyl-L-cysteine + Glycine <=> ADP + Orthophosphate + Glutathione (R00497, EC 6.3.2.3). Catalysed by glutathione synthase: BSL82_08965.

Further reactions
  NADPH + Glutathione disulfide => NADP+ + Glutathione. 2 Glutathione + NADP+ <=> Glutathione disulfide + NADPH + H+ (R00115, EC 1.8.1.7). Catalysed by glutathione reductase (NADPH): BSL82_02620.
  Glutathione => Glutathione disulfide. Hydrogen peroxide + 2 Glutathione <=> Glutathione disulfide + 2 H2O (R00274, EC 1.11.1.9). Catalysed by glutathione peroxidase: BSL82_06620, BSL82_07035.
  Glutathione => Cys-Gly + L-Glutamate. Glutathione + H2O <=> Cys-Gly + L-Glutamate (R00494, EC 3.4.19.13). Catalysed by gamma-glutamyltranspeptidase / glutathione hydrolase: BSL82_15160.
  Cys-Gly => Glycine + L-Cysteine. Cys-Gly + H2O <=> L-Cysteine + Glycine (R00899, EC 3.4.11.1). Catalysed by leucyl aminopeptidase: BSL82_14460, BSL82_01965.
  Glutathione + L-Amino acid => (5-L-Glutamyl)-L-amino acid + Cys-Gly. Glutathione + L-Amino acid <=> Cys-Gly + (5-L-Glutamyl)-L-amino acid (R01262, EC 2.3.2.2). Catalysed by gamma-glutamyltranspeptidase / glutathione hydrolase: BSL82_15160.
  RX + Glutathione => R-S-Glutathione. RX + Glutathione <=> Halide + R-S-Glutathione (R03522, EC 2.5.1.18). Catalysed by glutathione S-transferase: BSL82_18070, BSL82_01595, BSL82_07745.
  R-S-Glutathione => R-S-Cysteinylglycine + L-Glutamate. R-S-Glutathione + H2O <=> R-S-Cysteinylglycine + L-Glutamate (R03916, EC 2.3.2.2). Catalysed by gamma-glutamyltranspeptidase / glutathione hydrolase: BSL82_15160.
  R-S-Cysteinylglycine => S-Substituted L-cysteine + Glycine. R-S-Cysteinylglycine + H2O <=> S-Substituted L-cysteine + Glycine (R04951, EC 3.4.11.1). Catalysed by leucyl aminopeptidase: BSL82_14460, BSL82_01965.
  Glutathione => Glutathione disulfide. 2 Glutathione + ROOH <=> Glutathione disulfide + H2O + ROH (R12578, EC 1.11.1.27). Catalysed by glutaredoxin/glutathione-dependent peroxiredoxin: BSL82_16815.
  NADP+ => NADPH. Isocitrate + NADP+ <=> 2-Oxoglutarate + CO2 + NADPH + H+ (R00267, EC 1.1.1.42). Catalysed by isocitrate dehydrogenase: BSL82_05535.
  L-Ornithine => Putrescine. L-Ornithine <=> Putrescine + CO2 (R00670, EC 4.1.1.17). Catalysed by ornithine decarboxylase: BSL82_06385.

The pathway described above: Glutathione metabolism - Tardibacter chloracetimidivorans
KEGG pathway sphj00480
Class: Metabolism > Metabolism of other amino acids

Modules complete in this genome
  Glutathione biosynthesis, glutamate => glutathione (M00118)
